Phytohormone action > brassinosteroid > perception and signal transduction > receptor complex > signalling protein kinase (BSK)
Citrus clementina, MapMan bin assignment (PLAZA 5.0)

Identifier: 11.3.2.1.4
Parent bin: Phytohormone action > brassinosteroid > perception and signal transduction > receptor complex

Genes assigned to this bin (7):
LOC18034030 LOC18034165 LOC18039784 LOC18042615 LOC18046914 LOC18047408 LOC18049549
